Clusters of the STRING functional association network
Organism: Hyphopichia burtonii NRRL Y-1933

Thiamine metabolism, and Aldehyde biosynthetic process: A0A1E4RCQ1, HYPBUDRAFT_112895, A0A1E4RDV0, A0A1E4RDX0, HYPBUDRAFT_113832, A0A1E4REZ4, A0A1E4RFL0, A0A1E4RHR0, HYPBUDRAFT_122575, A0A1E4RM93, HYPBUDRAFT_165338, HYPBUDRAFT_152087, A0A1E4RNV2, HYPBUDRAFT_152296, A0A1E4RQV0, THI4, HYPBUDRAFT_151409, A0A1E4RU11
Thiamine metabolism: HYPBUDRAFT_113832, A0A1E4REZ4, A0A1E4RFL0, A0A1E4RHR0, A0A1E4RM93, HYPBUDRAFT_165338, HYPBUDRAFT_152087, A0A1E4RNV2, HYPBUDRAFT_152296, THI4, HYPBUDRAFT_151409
Thiamine-containing compound biosynthetic process, and Alkaline phosphatase activity: HYPBUDRAFT_113832, A0A1E4RFL0, A0A1E4RHR0, A0A1E4RM93, HYPBUDRAFT_165338, HYPBUDRAFT_152087
Aldehyde biosynthetic process: A0A1E4RCQ1, HYPBUDRAFT_112895, A0A1E4RDV0, A0A1E4RDX0, A0A1E4RQV0
Mixed, incl. Histidine acid phosphatase active site, and GNAT domain: HYPBUDRAFT_115658, HYPBUDRAFT_142026, HYPBUDRAFT_137457, A0A1E4RQK9, HYPBUDRAFT_9766
Mixed, incl. Regulation of nucleotide biosynthetic process, and Spermine transport: A0A1E4RDC4, HYPBUDRAFT_153532, HYPBUDRAFT_152979, A0A1E4RKM1, HYPBUDRAFT_166377, A0A1E4RL51, HYPBUDRAFT_107205, A0A1E4RLZ2, HYPBUDRAFT_236395, A0A1E4RRU5
Regulation of nucleotide biosynthetic process, and RGS, subdomain 2: A0A1E4RDC4, A0A1E4RKM1, HYPBUDRAFT_166377, A0A1E4RL51, HYPBUDRAFT_236395
Mixed, incl. Spermine transport, and AB hydrolase 4 family: HYPBUDRAFT_153532, HYPBUDRAFT_152979, HYPBUDRAFT_107205, A0A1E4RLZ2, A0A1E4RRU5
Mixed, incl. Cell death, and Yeast PIR protein repeat: HYPBUDRAFT_114999, HYPBUDRAFT_150427, HYPBUDRAFT_229988, HYPBUDRAFT_114354, HYPBUDRAFT_153722, HYPBUDRAFT_153711, HYPBUDRAFT_150615, HYPBUDRAFT_97076, HYPBUDRAFT_158135, A0A1E4RG63, A0A1E4RH46, HYPBUDRAFT_140899, HYPBUDRAFT_153434, HYPBUDRAFT_109232, HYPBUDRAFT_152988, HYPBUDRAFT_148970, HYPBUDRAFT_152373, HYPBUDRAFT_149055, HYPBUDRAFT_11966, HYPBUDRAFT_105793, HYPBUDRAFT_105440, HYPBUDRAFT_152083, HYPBUDRAFT_160586, HYPBUDRAFT_106182, HYPBUDRAFT_151485
Mixed, incl. Yeast PIR protein repeat, and Proton-transporting ATP synthase complex assembly: HYPBUDRAFT_114999, HYPBUDRAFT_150427, HYPBUDRAFT_229988, HYPBUDRAFT_114354, HYPBUDRAFT_153722, HYPBUDRAFT_150615, HYPBUDRAFT_97076, HYPBUDRAFT_158135, A0A1E4RG63, A0A1E4RH46, HYPBUDRAFT_140899, HYPBUDRAFT_153434, HYPBUDRAFT_11966, HYPBUDRAFT_105793, HYPBUDRAFT_152083, HYPBUDRAFT_106182
Mixed, incl. Proton-transporting ATP synthase complex assembly, and Leucine-rich repeat: HYPBUDRAFT_114999, HYPBUDRAFT_150427, HYPBUDRAFT_114354, HYPBUDRAFT_153722, HYPBUDRAFT_150615, HYPBUDRAFT_97076, HYPBUDRAFT_153434, HYPBUDRAFT_11966, HYPBUDRAFT_152083, HYPBUDRAFT_106182
Proton-transporting ATP synthase complex assembly, and Leucine-rich repeat: HYPBUDRAFT_114999, HYPBUDRAFT_153722, HYPBUDRAFT_97076, HYPBUDRAFT_153434, HYPBUDRAFT_106182
Yeast PIR protein repeat, and Cell wall protein YJL171C/Tos1, N-terminal: HYPBUDRAFT_158135, A0A1E4RG63, A0A1E4RH46, HYPBUDRAFT_140899, HYPBUDRAFT_105793
Caspase domain, and Aldose 1-epimerase: HYPBUDRAFT_153711, HYPBUDRAFT_148970, HYPBUDRAFT_152373, HYPBUDRAFT_149055, HYPBUDRAFT_105440
Mixed, incl. Terpenoid backbone biosynthesis, and Prenylation: A0A1E4RBX0, HYPBUDRAFT_159164, HYPBUDRAFT_154148, HYPBUDRAFT_150886, HYPBUDRAFT_153999, A0A1E4RDU5, HYPBUDRAFT_162643, A0A1E4RFK7, A0A1E4RG12, A0A1E4RJC1, HYPBUDRAFT_108692, HYPBUDRAFT_152785, HYPBUDRAFT_138519, HYPBUDRAFT_104552, HYPBUDRAFT_104655, HYPBUDRAFT_238307, A0A1E4RMY6, A0A1E4RN44, HYPBUDRAFT_192204, A0A1E4RQM5, A0A1E4RR73, HYPBUDRAFT_9209, HYPBUDRAFT_151641, HYPBUDRAFT_151735
Mixed, incl. Peptidase M48, and Prenylation: HYPBUDRAFT_159164, HYPBUDRAFT_154148, HYPBUDRAFT_153999, A0A1E4RG12, HYPBUDRAFT_138519, HYPBUDRAFT_104552, HYPBUDRAFT_104655, A0A1E4RMY6, A0A1E4RQM5, A0A1E4RR73, HYPBUDRAFT_9209, HYPBUDRAFT_151641
CAAX-box protein maturation, and C-terminal protein methylation: A0A1E4RG12, HYPBUDRAFT_104552, HYPBUDRAFT_104655, A0A1E4RQM5, HYPBUDRAFT_9209
Mixed, incl. Mitophagy, and Regulation of Apoptosis: HYPBUDRAFT_159164, HYPBUDRAFT_154148, HYPBUDRAFT_153999, HYPBUDRAFT_138519, HYPBUDRAFT_151641
Mixed, incl. Helix loop helix domain, and FAS1 domain: A0A1E4RBX0, HYPBUDRAFT_150886, A0A1E4RDU5, A0A1E4RFK7, A0A1E4RJC1, HYPBUDRAFT_108692, HYPBUDRAFT_152785, HYPBUDRAFT_238307, A0A1E4RN44, HYPBUDRAFT_192204, HYPBUDRAFT_151735
Phosphate ion homeostasis, and Multicellular organismal process: HYPBUDRAFT_150886, A0A1E4RFK7, HYPBUDRAFT_152785, HYPBUDRAFT_192204, HYPBUDRAFT_151735
Mixed, incl. Lysine N-methyltransferase activity, and Carnosine N-methyltransferase: HYPBUDRAFT_115065, HYPBUDRAFT_8052, HYPBUDRAFT_93425, EFM4, HYPBUDRAFT_111747, HYPBUDRAFT_153643, HYPBUDRAFT_140733, HYPBUDRAFT_242007, HYPBUDRAFT_149305, HYPBUDRAFT_122004, HYPBUDRAFT_107483, HYPBUDRAFT_152675, HYPBUDRAFT_166419, A0A1E4RLI0, EFM5, HYPBUDRAFT_152169, HYPBUDRAFT_104684, HYPBUDRAFT_8688, HYPBUDRAFT_154787
Peptidyl-lysine monomethylation, and Protein methylation: HYPBUDRAFT_8052, HYPBUDRAFT_93425, EFM4, HYPBUDRAFT_111747, HYPBUDRAFT_153643, HYPBUDRAFT_242007, HYPBUDRAFT_149305, HYPBUDRAFT_107483, HYPBUDRAFT_152675, HYPBUDRAFT_166419, A0A1E4RLI0, EFM5, HYPBUDRAFT_8688
Peptidyl-lysine monomethylation, and Cobalamin (Cbl) metabolism: HYPBUDRAFT_111747, HYPBUDRAFT_153643, HYPBUDRAFT_242007, HYPBUDRAFT_149305, HYPBUDRAFT_152675, HYPBUDRAFT_8688
Protein methylation: HYPBUDRAFT_8052, HYPBUDRAFT_93425, EFM4, HYPBUDRAFT_166419, EFM5
Carnosine N-methyltransferase, and Positive regulation of cellular respiration: HYPBUDRAFT_115065, HYPBUDRAFT_140733, HYPBUDRAFT_122004, HYPBUDRAFT_152169, HYPBUDRAFT_154787
Mixed, incl. Ion transport by P-type ATPases, and Potassium ion transmembrane transport: HYPBUDRAFT_130631, A0A1E4RBW8, HYPBUDRAFT_144635, A0A1E4RCB8, A0A1E4RCI4, HYPBUDRAFT_114974, A0A1E4RCY2, HYPBUDRAFT_114191, HYPBUDRAFT_168653, HYPBUDRAFT_113288, HYPBUDRAFT_158346, A0A1E4RE35, A0A1E4REZ2, HYPBUDRAFT_7245, HYPBUDRAFT_88733, HYPBUDRAFT_142545, HYPBUDRAFT_153664, A0A1E4RG44, HYPBUDRAFT_153676, HYPBUDRAFT_153285, HYPBUDRAFT_153405, A0A1E4RIJ1, HYPBUDRAFT_152365, HYPBUDRAFT_161064, HYPBUDRAFT_239479, HYPBUDRAFT_89542, HYPBUDRAFT_148171, HYPBUDRAFT_106778, HYPBUDRAFT_152655, HYPBUDRAFT_138026, HYPBUDRAFT_107765, HYPBUDRAFT_138353, A0A1E4RMC8, HYPBUDRAFT_151936, A0A1E4RNK2, HYPBUDRAFT_152170, A0A1E4RNW7, HYPBUDRAFT_239057, A0A1E4RPC7, A0A1E4RQ40, HYPBUDRAFT_151175, HYPBUDRAFT_159297, A0A1E4RQS0, HYPBUDRAFT_151276, A0A1E4RQU6, A0A1E4RQY4, HYPBUDRAFT_117280, HYPBUDRAFT_132829, A0A1E4RS14, HYPBUDRAFT_151742, HYPBUDRAFT_151810
Mixed, incl. Ion transport by P-type ATPases, and Potassium ion transmembrane transport: A0A1E4RBW8, HYPBUDRAFT_144635, A0A1E4RCB8, A0A1E4RCI4, HYPBUDRAFT_114974, A0A1E4RCY2, HYPBUDRAFT_113288, A0A1E4RE35, A0A1E4REZ2, HYPBUDRAFT_7245, HYPBUDRAFT_88733, HYPBUDRAFT_142545, HYPBUDRAFT_153664, HYPBUDRAFT_153676, HYPBUDRAFT_153285, HYPBUDRAFT_153405, A0A1E4RIJ1, HYPBUDRAFT_152365, HYPBUDRAFT_239479, HYPBUDRAFT_89542, HYPBUDRAFT_148171, HYPBUDRAFT_106778, HYPBUDRAFT_152655, HYPBUDRAFT_138026, HYPBUDRAFT_107765, HYPBUDRAFT_138353, A0A1E4RMC8, HYPBUDRAFT_151936, A0A1E4RNK2, HYPBUDRAFT_152170, A0A1E4RNW7, HYPBUDRAFT_239057, A0A1E4RPC7, A0A1E4RQ40, HYPBUDRAFT_151175, HYPBUDRAFT_159297, A0A1E4RQS0, HYPBUDRAFT_151276, A0A1E4RQU6, HYPBUDRAFT_117280, HYPBUDRAFT_132829, A0A1E4RS14, HYPBUDRAFT_151742
Mixed, incl. Ion transport by P-type ATPases, and Miscellaneous transport and binding events: A0A1E4RBW8, HYPBUDRAFT_144635, A0A1E4RCB8, A0A1E4RCI4, HYPBUDRAFT_114974, A0A1E4RCY2, HYPBUDRAFT_113288, A0A1E4RE35, A0A1E4REZ2, HYPBUDRAFT_7245, HYPBUDRAFT_88733, HYPBUDRAFT_142545, HYPBUDRAFT_153676, HYPBUDRAFT_153405, A0A1E4RIJ1, HYPBUDRAFT_152365, HYPBUDRAFT_239479, HYPBUDRAFT_89542, HYPBUDRAFT_148171, HYPBUDRAFT_106778, HYPBUDRAFT_152655, HYPBUDRAFT_138026, HYPBUDRAFT_138353, A0A1E4RMC8, A0A1E4RNK2, HYPBUDRAFT_152170, A0A1E4RNW7, HYPBUDRAFT_239057, A0A1E4RPC7, A0A1E4RQ40, HYPBUDRAFT_151175, HYPBUDRAFT_159297, A0A1E4RQS0, HYPBUDRAFT_151276, A0A1E4RQU6, HYPBUDRAFT_117280, HYPBUDRAFT_132829, A0A1E4RS14
Mixed, incl. Ion transport by P-type ATPases, and Potassium ion transmembrane transport: A0A1E4RBW8, HYPBUDRAFT_144635, A0A1E4RCB8, A0A1E4RCY2, A0A1E4RE35, A0A1E4REZ2, HYPBUDRAFT_7245, HYPBUDRAFT_142545, HYPBUDRAFT_153676, A0A1E4RIJ1, HYPBUDRAFT_152365, HYPBUDRAFT_239479, HYPBUDRAFT_148171, HYPBUDRAFT_106778, HYPBUDRAFT_152655, HYPBUDRAFT_138026, HYPBUDRAFT_138353, A0A1E4RMC8, A0A1E4RNK2, HYPBUDRAFT_152170, A0A1E4RNW7, HYPBUDRAFT_239057, A0A1E4RPC7, A0A1E4RQ40, A0A1E4RQS0, HYPBUDRAFT_151276, A0A1E4RQU6, HYPBUDRAFT_117280, A0A1E4RS14
ATPase-coupled intramembrane lipid transporter activity, and Ion gated channel activity: A0A1E4RBW8, HYPBUDRAFT_144635, A0A1E4RCB8, A0A1E4REZ2, HYPBUDRAFT_7245, HYPBUDRAFT_142545, HYPBUDRAFT_153676, HYPBUDRAFT_152365, HYPBUDRAFT_239479, HYPBUDRAFT_106778, HYPBUDRAFT_152655, HYPBUDRAFT_138353, HYPBUDRAFT_152170, A0A1E4RNW7, HYPBUDRAFT_239057, HYPBUDRAFT_151276, HYPBUDRAFT_117280, A0A1E4RS14
ATPase-coupled intramembrane lipid transporter activity: A0A1E4RBW8, HYPBUDRAFT_144635, A0A1E4RCB8, HYPBUDRAFT_239479, HYPBUDRAFT_239057, HYPBUDRAFT_151276
Ion gated channel activity, and Cation transporting ATPase, C-terminus: HYPBUDRAFT_7245, HYPBUDRAFT_152365, HYPBUDRAFT_152170, A0A1E4RNW7, HYPBUDRAFT_117280
Cation/H+ exchanger, and Potassium Channels: HYPBUDRAFT_148171, HYPBUDRAFT_138026, A0A1E4RMC8, A0A1E4RPC7, A0A1E4RQ40, A0A1E4RQS0
Mixed, incl. SsuA/THI5-like, and PQ loop repeat: A0A1E4RCI4, HYPBUDRAFT_114974, HYPBUDRAFT_89542, HYPBUDRAFT_159297, HYPBUDRAFT_132829
Bap31/Bap29 transmembrane region, and Regulation of steroid metabolic process: HYPBUDRAFT_130631, HYPBUDRAFT_114191, HYPBUDRAFT_158346, A0A1E4RQY4, HYPBUDRAFT_151810
Transition metal ion transport, and Protein of unknown function DUF3112: A0A1E4RBM2, HYPBUDRAFT_153947, HYPBUDRAFT_153806, HYPBUDRAFT_153477, HYPBUDRAFT_141860, HYPBUDRAFT_141996, A0A1E4RGU2, A0A1E4RGZ3, HYPBUDRAFT_157841, A0A1E4RHX3, HYPBUDRAFT_152897, HYPBUDRAFT_109189, HYPBUDRAFT_152368, HYPBUDRAFT_152367, HYPBUDRAFT_10642, HYPBUDRAFT_136619, A0A1E4RJI9, A0A1E4RJN6, A0A1E4RJS8, HYPBUDRAFT_166093, HYPBUDRAFT_5626, A0A1E4RKI7, HYPBUDRAFT_152572, A0A1E4RLM8, HYPBUDRAFT_98153, HYPBUDRAFT_108449, A0A1E4RM04, A0A1E4RM51, A0A1E4RM88, A0A1E4RME5, A0A1E4RMK8, HYPBUDRAFT_134640, A0A1E4RMZ6, A0A1E4RN94, A0A1E4RNM8, A0A1E4RNQ8, A0A1E4RNU8, A0A1E4RNX1, HYPBUDRAFT_147489, HYPBUDRAFT_156014, HYPBUDRAFT_105838, HYPBUDRAFT_171737, HYPBUDRAFT_102222, HYPBUDRAFT_3521, A0A1E4RR45, A0A1E4RR95, HYPBUDRAFT_151420, A0A1E4RSI8, HYPBUDRAFT_151662, A0A1E4RTE0
Iron ion transport, and Copper ion transmembrane transport: A0A1E4RBM2, HYPBUDRAFT_153806, HYPBUDRAFT_141860, HYPBUDRAFT_141996, A0A1E4RGU2, A0A1E4RGZ3, HYPBUDRAFT_157841, A0A1E4RHX3, HYPBUDRAFT_152897, HYPBUDRAFT_152368, HYPBUDRAFT_152367, HYPBUDRAFT_10642, HYPBUDRAFT_136619, A0A1E4RJI9, A0A1E4RJN6, A0A1E4RJS8, HYPBUDRAFT_166093, A0A1E4RKI7, A0A1E4RLM8, A0A1E4RME5, A0A1E4RMK8, A0A1E4RMZ6, A0A1E4RN94, A0A1E4RNM8, A0A1E4RNQ8, A0A1E4RNU8, A0A1E4RNX1, HYPBUDRAFT_147489, HYPBUDRAFT_156014, HYPBUDRAFT_105838, HYPBUDRAFT_171737, HYPBUDRAFT_102222, HYPBUDRAFT_3521, A0A1E4RR45, A0A1E4RSI8, HYPBUDRAFT_151662
Iron ion transport, and Copper ion transmembrane transport: A0A1E4RBM2, A0A1E4RGU2, A0A1E4RGZ3, HYPBUDRAFT_157841, A0A1E4RHX3, HYPBUDRAFT_10642, HYPBUDRAFT_136619, A0A1E4RJI9, A0A1E4RJN6, A0A1E4RJS8, HYPBUDRAFT_166093, A0A1E4RKI7, A0A1E4RLM8, A0A1E4RMK8, A0A1E4RMZ6, A0A1E4RN94, A0A1E4RNM8, A0A1E4RNQ8, A0A1E4RNU8, A0A1E4RNX1, HYPBUDRAFT_156014, HYPBUDRAFT_105838, A0A1E4RR45, A0A1E4RSI8, HYPBUDRAFT_151662
Iron ion transport, and CFEM domain: A0A1E4RBM2, A0A1E4RGU2, HYPBUDRAFT_157841, A0A1E4RHX3, HYPBUDRAFT_10642, HYPBUDRAFT_136619, A0A1E4RJI9, A0A1E4RJN6, A0A1E4RJS8, A0A1E4RKI7, A0A1E4RLM8, A0A1E4RMK8, A0A1E4RMZ6, A0A1E4RNQ8, A0A1E4RNU8, HYPBUDRAFT_156014
Ferroxidase complex, and FAD-binding 8: A0A1E4RBM2, HYPBUDRAFT_157841, HYPBUDRAFT_10642, HYPBUDRAFT_136619, A0A1E4RJI9, A0A1E4RJN6, A0A1E4RJS8, A0A1E4RKI7, A0A1E4RLM8, A0A1E4RMK8, A0A1E4RMZ6
